Organism: Spiroplasma tabanidicola. Proteins placed by automatic annotation (unreviewed entries).

Sub-pathway: isopentenyl diphosphate from 1-deoxy-D-xylulose 5-phosphate
Step 1 of 6: 1-deoxy-D-xylulose-5-phosphate reductoisomerase (EC 1.1.1.267). Genes: dxr (STABA_v1c07590, A0A6I6CB01)
  2-C-methyl-D-erythritol 4-phosphate + NADP(+) = 1-deoxy-D-xylulose 5-phosphate + NADPH + H(+) [RHEA:13717]
Step 4 of 6: 2-C-methyl-D-erythritol 2,4-cyclodiphosphate synthase (EC 4.6.1.12). Genes: ispF (STABA_v1c10900, A0A6I6C675)
  4-CDP-2-C-methyl-D-erythritol 2-phosphate = 2-C-methyl-D-erythritol 2,4-cyclic diphosphate + CMP [RHEA:23864]
Step 5 of 6: (E)-4-hydroxy-3-methylbut-2-enyl-diphosphate synthase (flavodoxin) (EC 1.17.7.3). Genes: ispG (STABA_v1c03390, A0A6I6CC64)
  (2E)-4-hydroxy-3-methylbut-2-enyl diphosphate + oxidized [flavodoxin] + H2O + 2 H(+) = 2-C-methyl-D-erythritol 2,4-cyclic diphosphate + reduced [flavodoxin] [RHEA:43604]
Step 6 of 6: 4-hydroxy-3-methylbut-2-enyl diphosphate reductase (EC 1.17.7.4). Genes: ispH (STABA_v1c07390, A0A6I6CAY5)
  isopentenyl diphosphate + 2 oxidized [2Fe-2S]-[ferredoxin] + H2O = (2E)-4-hydroxy-3-methylbut-2-enyl diphosphate + 2 reduced [2Fe-2S]-[ferredoxin] + 2 H(+) [RHEA:24488]
  dimethylallyl diphosphate + 2 oxidized [2Fe-2S]-[ferredoxin] + H2O = (2E)-4-hydroxy-3-methylbut-2-enyl diphosphate + 2 reduced [2Fe-2S]-[ferredoxin] + 2 H(+) [RHEA:24825]

Pathway: isopentenyl diphosphate biosynthesis via DXP pathway (isoprenoid biosynthesis) in Spiroplasma tabanidicola.
